# D-Allulose Degradation (PW685174)

Organism: Helicobacter cinaedi CCUG 18818 = ATCC BAA-847
Category: Metabolic
Propagated by homology from PW000825

## Summary
D-allose can be used as source of carbon for E.coli. D-allose is imported into E.coli by D-allose ABC transporter without phosphorylation. Allose-6-phosphate isomerase and allulose-6-phosphate 3-epimerase catalyze the remaining reactions resulting in D-allulose 6 phosphate and Beta-D-fructofuranose 6-phosphate respectively. Once Beta D fructofuranose 6-phosphate is synthesized, it can be used in the glycolysis and pyruvatedehydrogenase pathway.

## Compounds and other labels in the diagram
aldehydo-D-allose 6-phosphate; D-allopyranose; D-allulose 6-phosphate; Protein; β-D-fructofuranose 6-phosphate